Upstream protein: A6J802
Organism: Rattus norvegicus (translated from human by orthology)
Modification: phosphorylation
Evidence: text mining, prediction, high-throughput screens or automatic expansion of pathway diagrams; not curated as such by hand; the effect may be indirect

Proteins and sites reported downstream:
- Ctnnb1: Ser552 [REACH, Sparser; PMID 23691015]
- Grk2: Ser670 [REACH; PMID 23772028]
- Gsk3b: Ser9 [REACH; PMID 21334395]; Tyr216 [REACH; PMID 21877248]
- Lrp1: Tyr4508 [REACH; PMID 30208326]
- Marcks: Ser46 [REACH; PMID 27557632]
- Pik3r1: Tyr607 [REACH; PMID 32222576]
- Rela: Ser276 [REACH; PMID 28374824]; Ser535 [REACH, Sparser; PMID 21169414, 24223644, 33520106]
- Sgk1: Ser421 [REACH; PMID 26833885]
- Stat1: Tyr701 [REACH; PMID 12686553, 16953975, 29230038]; Ser727 [REACH, Sparser; PMID 16953975, 29071017]